Organism: Decorospora gaudefroyi. Proteins placed by automatic annotation (unreviewed entries).

Sub-pathway: 2-dehydro-3-deoxy-D-gluconate from pectin
Step 1 of 5: pectinesterase (EC 3.1.1.11). Genes: BDW02DRAFT_631317 (A0A6A5K9X8)
  [(1->4)-alpha-D-galacturonosyl methyl ester](n) + n H2O = [(1->4)-alpha-D-galacturonosyl](n) + n methanol + n H(+) [RHEA:22380]

Not placed at a step:
Other members. Genes: BDW02DRAFT_586867 (A0A6A5KMP1)

Pathway: pectin degradation (glycan metabolism) in Decorospora gaudefroyi.
